LPS lipid A biosynthesis in Microbispora triticiradicis

Class: Bacterial outer membrane biogenesis. Proteins placed by automatic annotation (unreviewed entries).

Member: UDP-N-acetylglucosamine diphosphorylase (EC 2.7.7.23); glucosamine-1-phosphate N-acetyltransferase (EC 2.3.1.157). Genes: glmU (FED44_21425, A0A5R8YU05)
  N-acetyl-alpha-D-glucosamine 1-phosphate + UTP + H(+) = UDP-N-acetyl-alpha-D-glucosamine + diphosphate [RHEA:13509]
  alpha-D-glucosamine 1-phosphate + acetyl-CoA = N-acetyl-alpha-D-glucosamine 1-phosphate + CoA + H(+) [RHEA:13725]
